Clusters of the STRING functional association network
Organism: Chromobacterium violaceum ATCC 12472

Mostly uncharacterized, incl. 6-O-methylguanine DNA methyltransferase, DNA binding domain, and Metalloprotease TldD/PmbA, N-terminal: CV_RS00385, CV_RS01025, CV_RS01030, CV_RS01035, CV_RS01040, CV_0388, rsuA, CV_RS01885, ADA, tag, CV_RS10215, CV_RS10220, CV_RS10245, CV_RS10250, tldD, CV_2099, CV_RS12530, CV_RS12535, CV_RS12540, CV_RS14035, CV_RS14310, CV_RS15735, alkA, alkB, pmbA, yjgA, CV_RS15765, CV_RS15770, CV_RS15775
Mixed, incl. 6-O-methylguanine DNA methyltransferase, DNA binding domain, and Pseudouridine synthase, RsuA/RluB/E/F, conserved site: CV_RS00385, CV_RS01025, CV_RS01030, CV_RS01035, CV_RS01040, CV_0388, rsuA, CV_RS01885, ADA, tag, CV_RS12530, CV_RS12535, CV_RS12540, CV_RS14035, CV_RS14310
Mixed, incl. Pseudouridine synthase, RsuA/RluB/E/F, conserved site, and Phosphoenolpyruvate phosphomutase: CV_0388, rsuA, CV_RS01885, ADA, CV_RS14310
Mixed, incl. DNA glycosylase, and 6-O-methylguanine DNA methyltransferase, DNA binding domain: CV_RS00385, tag, CV_RS12530, CV_RS12535, CV_RS12540, CV_RS14035
Mixed, incl. Metalloprotease TldD/PmbA, N-terminal, and AsmA-like C-terminal region: CV_RS10215, CV_RS10220, CV_RS10245, CV_RS10250, tldD, CV_2099, CV_RS15735, alkA, alkB, pmbA, yjgA, CV_RS15765, CV_RS15770, CV_RS15775
Metalloprotease TldD/PmbA, N-terminal, and AsmA-like C-terminal region: CV_RS10245, CV_RS10250, tldD, CV_2099, pmbA
Mixed, incl. HhH-GPD domain, and 1,4-dihydroxy-2-naphthoyl-CoA thioesterase activity: alkA, alkB, yjgA, CV_RS15765, CV_RS15770, CV_RS15775
Mostly uncharacterized, incl. AAA domain, and Peroxiredoxin, AhpC-type: CV_RS07470, CV_RS07475, CV_RS07480, CV_RS07485, CV_RS07490, CV_RS13750, CV_RS13755, CV_RS13760, CV_RS13765, CV_RS13775, bcp, CV_RS13785
Mixed, incl. AAA domain, and Peroxiredoxin, AhpC-type: CV_RS13750, CV_RS13755, CV_RS13760, CV_RS13765, CV_RS13775, bcp, CV_RS13785
YqgF/RNase H-like domain, and EamA-like transporter family: CV_RS07470, CV_RS07475, CV_RS07480, CV_RS07485, CV_RS07490
Mixed, incl. Organic phosphonate metabolic process, and Histidine metabolism: hutC, hutI, hutG, hutU, CV_RS01535, hutH, CV_RS22720, CV_RS05210, CV_1064, CV_RS05235, CV_RS05255, rppH, CV_RS09000, phnM, phnL, phnK, phnJ, phnI, phnH, phnG, phnF, CV_RS09045, phnN, CV_RS09070, CV_RS12070, codB, pabC, CV_RS18395, CV_RS18400, CV_RS18405, tmk, mltG, CV_RS18430, modA, modB, CV_RS18445, CV_RS18455, CV_RS18460, CV_RS20320, CV_RS20325, CV_RS20330, CV_RS20335
Mixed, incl. Organic phosphonate metabolic process, and Molybdate ion transport: CV_RS22720, CV_RS05210, CV_1064, CV_RS05235, CV_RS05255, rppH, CV_RS09000, phnM, phnL, phnK, phnJ, phnI, phnH, phnG, phnF, CV_RS09045, phnN, CV_RS09070, CV_RS12070, pabC, CV_RS18395, CV_RS18400, CV_RS18405, tmk, mltG, CV_RS18430, modA, modB, CV_RS18445, CV_RS18455, CV_RS18460
Mixed, incl. Organic phosphonate metabolic process, and UbiC transcription regulator-associated: CV_RS22720, CV_RS05210, CV_1064, CV_RS05235, CV_RS05255, CV_RS09000, phnM, phnL, phnK, phnJ, phnI, phnH, phnG, phnF, CV_RS09045, phnN, CV_RS09070
Organic phosphonate metabolic process: phnM, phnL, phnK, phnJ, phnI, phnH, phnG, phnF, CV_RS09045, phnN
Organic phosphonate metabolic process: phnK, phnJ, phnI, phnH, phnG
Mixed, incl. Methyltransferase (Class A), and histidine-tRNA ligase activity: CV_RS17475, hisS, CV_RS17490, pilW, rlmN
Mixed, incl. UbiC transcription regulator-associated, and Succinate metabolic process: CV_RS22720, CV_RS05210, CV_1064, CV_RS05235, CV_RS05255
Mixed, incl. Molybdate ion transport, and dTTP metabolic process: rppH, pabC, CV_RS18395, CV_RS18400, CV_RS18405, tmk, mltG, CV_RS18430, modA, modB, CV_RS18445, CV_RS18455, CV_RS18460
Mixed, incl. dTTP metabolic process, and Aminotransferase class IV: pabC, CV_RS18395, CV_RS18400, tmk, mltG
Mixed, incl. Molybdate ion transport, and Protein of unknown function (DUF3313): CV_RS18430, modA, modB, CV_RS18445, CV_RS18455, CV_RS18460
Mixed, incl. Histidine metabolism, and Ribosome assembly: hutC, hutI, hutG, hutU, CV_RS01535, hutH, codB, CV_RS20320, CV_RS20325, CV_RS20330, CV_RS20335
Histidine metabolism, and UbiC transcription regulator-associated: hutC, hutI, hutG, hutU, hutH, CV_RS20320
Mixed, incl. Protein transport, and Siderophore transmembrane transporter activity: tolR, CV_RS00485, tolB, pal, cpoB, exbD2, CV_RS01930, CV_RS01935, tolQ, CV_RS07275, CV_RS07405, CV_RS09610, CV_RS09615, exbB1, exbD5, exbD3, CV_RS24230, CV_RS09675, exbB2, exbD1, exbD4, fepA, CV_RS11745, CV_RS15645, trhA, CV_RS16495, exdD, CV_RS16510, CV_3349, CV_RS16515, CV_RS23095, CV_RS23970
Mixed, incl. TonB/TolA, C-terminal, and Biopolymer transport protein ExbD/TolR: tolR, CV_RS00485, tolB, pal, cpoB, exbD2, CV_RS01930, CV_RS01935, tolQ, CV_RS07275, CV_RS09610, CV_RS09615, exbB1, exbD5, exbD3, CV_RS24230, CV_RS09675, exbB2, exbD1, exbD4, fepA, CV_RS23095, CV_RS23970
Mixed, incl. Siderophore transmembrane transporter activity, and Biopolymer transport protein ExbD/TolR: exbD2, CV_RS01930, CV_RS01935, CV_RS07275, CV_RS09610, CV_RS09615, exbB1, exbD5, exbD3, CV_RS24230, CV_RS09675, exbB2, exbD1, exbD4, fepA, CV_RS23095, CV_RS23970
Mixed, incl. Siderophore transmembrane transporter activity, and Biopolymer transport protein ExbD/TolR: exbD2, CV_RS01930, CV_RS01935, CV_RS07275, CV_RS09610, CV_RS09615, exbB1, exbD5, exbD3, fepA, CV_RS23095, CV_RS23970
Siderophore transmembrane transporter activity, and Biopolymer transport protein ExbD/TolR: exbD2, CV_RS01930, CV_RS01935, CV_RS07275, fepA, CV_RS23095, CV_RS23970
Biopolymer transport protein ExbD/TolR, and Outer membrane protein beta-barrel family: CV_RS09610, CV_RS09615, exbB1, exbD5, exbD3
Biopolymer transport protein ExbD/TolR, and Ferric iron transmembrane transporter activity: CV_RS24230, CV_RS09675, exbB2, exbD1, exbD4
Mixed, incl. Protein trimerization, and Protein domain specific binding: tolR, tolB, pal, cpoB, tolQ
Mixed, incl. RNA methyltransferase activity, and Formyl transferase, C-terminal: CV_RS01760, rlmH, prmA, rimO, mnmC, CV_RS11070, nusB, fmt2, trmU, CV_RS17910, hoxX, miaB, CV_RS21150, atoS, CV_RS21160, rsmB, htpX2, fmt, def, smg, trmL
Mixed, incl. Trm112-like, and Protein of unknown function DUF4442: CV_RS16495, exdD, CV_RS16510, CV_3349, CV_RS16515
Mixed, incl. Formyl transferase, C-terminal, and NusB family: rimO, CV_RS11070, nusB, fmt2, CV_RS17910, hoxX, miaB, CV_RS21150, atoS, CV_RS21160, rsmB, htpX2, fmt, def, smg
Mixed, incl. ABC transporter, permease protein, BtuC-like, and Periplasmic binding protein: CV_RS02450, CV_RS03890, CV_RS03895, CV_RS03900, CV_RS03905, fsr, CV_RS03920, CV_RS07255, fecD, CV_RS07265, CV_RS07270, btuC, CV_RS07625, CV_RS07630, cobW, CV_RS08785, hmuU, fepC, fepG, fepD, hemP, CV_RS19280, CV_RS19285, CV_RS19295, fecE
Mixed, incl. ABC transporter, permease protein, BtuC-like, and Periplasmic binding protein: CV_RS02450, CV_RS07255, fecD, CV_RS07265, CV_RS07270, btuC, CV_RS07625, CV_RS07630, cobW, CV_RS08785, hmuU, fepC, fepG, fepD, hemP, CV_RS19280, CV_RS19285, CV_RS19295, fecE
Mixed, incl. FecCD transport family, and Periplasmic binding protein: CV_RS02450, btuC, CV_RS07625, CV_RS07630, cobW, CV_RS08785, hmuU, fepC, fepG, fepD, CV_RS19295, fecE
FecCD transport family, and Periplasmic binding protein: CV_RS02450, fepC, fepG, fepD, CV_RS19295, fecE
Formyl transferase, C-terminal, and NusB family: nusB, fmt2, CV_RS17910, hoxX, fmt, def
Mixed, incl. EfeO-type cupredoxin-like domain, and Ferrous iron transmembrane transporter activity: CV_RS03890, CV_RS03895, CV_RS03900, CV_RS03905, fsr, CV_RS03920
Mixed, incl. Regulation of protein targeting, and Siderophore transmembrane transport: CV_RS07070, CV_RS11055, fhuA, CV_RS13060, CV_RS13065
